A KEGG organism pathway
Organism: Fusarium musae (Eukaryotes > Fungi > Ascomycetes > Sordariomycetes)
Projected from a reference pathway through KEGG orthologs, so not all of it need apply to this organism.

[Reaction sequence 1 (genes listed for only part of it)]
1) (6Z,9Z,12Z,15Z,18Z,21Z)-Tetracosahexaenoyl-CoA => (2E,6Z,9Z,12Z,15Z,18Z,21Z)-Tetracosaheptaenoyl-CoA. (6Z,9Z,12Z,15Z,18Z,21Z)-Tetracosahexaenoyl-CoA + Oxygen <=> (2E,6Z,9Z,12Z,15Z,18Z,21Z)-Tetracosaheptaenoyl-CoA + Hydrogen peroxide (R07934, EC 1.3.3.6). Catalysed by acyl-CoA oxidase: J7337_007312.
2) (2E,6Z,9Z,12Z,15Z,18Z,21Z)-Tetracosaheptaenoyl-CoA => (3R,6Z,9Z,12Z,15Z,18Z,21Z)-3-Hydroxytetracosahexaenoyl-CoA. Reaction R07935. No gene is listed for this step.
3) (3R,6Z,9Z,12Z,15Z,18Z,21Z)-3-Hydroxytetracosahexaenoyl-CoA => (6Z,9Z,12Z,15Z,18Z,21Z)-3-Oxotetracosahexaenoyl-CoA. Reaction R07936. No gene is listed for this step.
4) (6Z,9Z,12Z,15Z,18Z,21Z)-3-Oxotetracosahexaenoyl-CoA => (4Z,7Z,10Z,13Z,16Z,19Z)-Docosahexaenoyl-CoA. (4Z,7Z,10Z,13Z,16Z,19Z)-Docosahexaenoyl-CoA + Acetyl-CoA <=> CoA + (6Z,9Z,12Z,15Z,18Z,21Z)-3-Oxotetracosahexaenoyl-CoA (R07937, EC 2.3.1.16, 2.3.1.176). Catalysed by acetyl-CoA acyltransferase 1: J7337_004058, J7337_006233, J7337_008172, J7337_010935, J7337_011283, J7337_011709; sterol carrier protein 2: J7337_007877, J7337_009926.
5) New starting compound: (6Z,9Z,12Z,15Z,18Z)-Tetracosapentaenoyl-CoA => (2E,6Z,9Z,12Z,15Z,18Z)-Tetracosahexaenoyl-CoA. (6Z,9Z,12Z,15Z,18Z)-Tetracosapentaenoyl-CoA + Oxygen <=> (2E,6Z,9Z,12Z,15Z,18Z)-Tetracosahexaenoyl-CoA + Hydrogen peroxide (R07950, EC 1.3.3.6). Catalysed by acyl-CoA oxidase: J7337_007312.
6) (2E,6Z,9Z,12Z,15Z,18Z)-Tetracosahexaenoyl-CoA => (3R,6Z,9Z,12Z,15Z,18Z)-3-Hydroxytetracosapentaenoyl-CoA. Reaction R07951. No gene is listed for this step.
7) (3R,6Z,9Z,12Z,15Z,18Z)-3-Hydroxytetracosapentaenoyl-CoA => (6Z,9Z,12Z,15Z,18Z)-3-Oxotetracosapentaenoyl-CoA. Reaction R07952. No gene is listed for this step.
8) (6Z,9Z,12Z,15Z,18Z)-3-Oxotetracosapentaenoyl-CoA => (4Z,7Z,10Z,13Z,16Z)-Docosapentaenoyl-CoA. (4Z,7Z,10Z,13Z,16Z)-Docosapentaenoyl-CoA + Acetyl-CoA <=> CoA + (6Z,9Z,12Z,15Z,18Z)-3-Oxotetracosapentaenoyl-CoA (R07953, EC 2.3.1.16, 2.3.1.176). Catalysed by acetyl-CoA acyltransferase 1: J7337_004058, J7337_006233, J7337_008172, J7337_010935, J7337_011283, J7337_011709; sterol carrier protein 2: J7337_007877, J7337_009926.

[Further reactions]
Palmitoyl-CoA => 3-Oxostearoyl-CoA + CO2 + CoA. Malonyl-CoA + Palmitoyl-CoA <=> 3-Oxostearoyl-CoA + CoA + CO2 (R07758, EC 2.3.1.199). Catalysed by fatty acid elongase 3: J7337_003032.
3-Oxostearoyl-CoA + NADPH + H+ => NADP+ + 3-Hydroxyoctadecanoyl-CoA. 3-Oxostearoyl-CoA + NADPH + H+ <=> 3-Hydroxyoctadecanoyl-CoA + NADP+ (R07759, EC 1.1.1.330). Catalysed by 17beta-estradiol 17-dehydrogenase / very-long-chain 3-oxoacyl-CoA reductase: J7337_009477.
3-Hydroxyoctadecanoyl-CoA => (2E)-Octadecenoyl-CoA. 3-Hydroxyoctadecanoyl-CoA <=> (2E)-Octadecenoyl-CoA + H2O (R07760, EC 4.2.1.134). Catalysed by very-long-chain (3R)-3-hydroxyacyl-CoA dehydratase: J7337_002490, J7337_003608.
NADPH + H+ + (2E)-Octadecenoyl-CoA => Stearoyl-CoA. (2E)-Octadecenoyl-CoA + NADPH + H+ <=> Stearoyl-CoA + NADP+ (R07761, EC 1.3.1.93). Catalysed by very-long-chain enoyl-CoA reductase: J7337_001402.
Stearoyl-CoA => Oleoyl-CoA. Stearoyl-CoA + 2 Ferrocytochrome b5 + Oxygen + 2 H+ <=> Oleoyl-CoA + 2 Ferricytochrome b5 + 2 H2O (R02222, EC 1.14.19.1). Catalysed by stearoyl-CoA desaturase (Delta-9 desaturase): OLE1 (J7337_004631).
Links Oleoyl-CoA and Linoleoyl-CoA. Oleoyl-CoA + 2 Ferrocytochrome b5 + Oxygen + 2 H+ <=> Linoleoyl-CoA + 2 Ferricytochrome b5 + 2 H2O (R11043, EC 1.14.19.6). Catalysed by omega-6 fatty acid desaturase / acyl-lipid omega-6 desaturase (Delta-12 desaturase): FAH12 (J7337_004932).
Links Linoleoyl-CoA and (9Z,12Z,15Z)-Octadecatrienoyl-CoA. Linoleoyl-CoA + 2 Ferrocytochrome b5 + Oxygen + 2 H+ <=> (9Z,12Z,15Z)-Octadecatrienoyl-CoA + 2 Ferricytochrome b5 + 2 H2O (R12205, EC 1.14.19.-). Catalysed by bifunctional Delta-12/omega-3 fatty acid desaturase: J7337_007239.
Palmitoyl-CoA => Palmitoleoyl-CoA. Palmitoyl-CoA + 2 Ferrocytochrome b5 + Oxygen + 2 H+ <=> Palmitoleoyl-CoA + 2 Ferricytochrome b5 + 2 H2O (R12173, EC 1.14.19.1). Catalysed by stearoyl-CoA desaturase (Delta-9 desaturase): OLE1.

This pathway is Biosynthesis of unsaturated fatty acids - Fusarium musae.
KEGG pathway fmu01040
Class: Metabolism > Lipid metabolism

[Modules complete in this genome]
Fatty acid elongation in endoplasmic reticulum (M00415)
